Pentose and glucuronate interconversion in Neolewinella litorea

Class: Carbohydrate metabolism. Proteins placed by automatic annotation (unreviewed entries).

Member: glucuronate isomerase (EC 5.3.1.12). Genes: uxaC (E4021_04645, A0A4S4NPN0)
  D-glucuronate = D-fructuronate [RHEA:13049]
  aldehydo-D-galacturonate = keto-D-tagaturonate [RHEA:27702]
Member: mannonate dehydratase (EC 4.2.1.8). Genes: uxuA (E4021_16670, A0A4S4NA49)
  D-mannonate = 2-dehydro-3-deoxy-D-gluconate + H2O [RHEA:20097]
